# Multi-process regulation > SnRK1-kinase regulatory system

Organism: Allium sativum
Source: MapMan bin assignment (PLAZA 5.0)

Multi-process regulation > SnRK1-kinase regulatory system > SnRK1 protein kinase complex (12):
- Asa1G00756
- Asa4G01240
- Asa3G01579
- Asa5G03708
- Asa7G07397
- Asa7G06542
- Asa8G04267
- Asa5G00125
- Asa4G05069
- Asa8G03788
- Asa4G04507
- Asa8G03386

Multi-process regulation > SnRK1-kinase regulatory system > SnRK1-activating protein kinase (GRIK) (1):
Asa7G02110

Multi-process regulation > SnRK1-kinase regulatory system > SnRK1-interacting factor (FLZ) (41):
Asa1G02428 Asa4G01520 Asa3G01672 Asa7G04984 Asa3G03458 Asa5G03407 Asa4G01522 Asa4G02422 Asa4G01457 Asa4G06554 Asa1G00476 Asa0G01850 Asa4G01473 Asa7G06576 Asa1G00469 Asa7G05028 Asa1G01270 Asa7G03426 Asa0G02168 Asa1G00465 Asa0G05601 Asa1G00464 Asa1G00470 Asa4G01521 Asa4G01474
Asa4G01681 Asa1G00463 Asa4G01475 Asa5G03408 Asa3G01676 Asa1G04714 Asa1G00468 Asa0G04114 Asa5G04171 Asa8G00760 Asa1G00475 Asa8G02298 Asa8G02546 Asa8G03679 Asa5G03406 Asa1G00471

Identifier: 27.3
Parent bin: Multi-process regulation
Child terms with annotated genes: Multi-process regulation > SnRK1-kinase regulatory system > SnRK1 protein kinase complex (12); Multi-process regulation > SnRK1-kinase regulatory system > SnRK1-activating protein kinase (GRIK) (1); Multi-process regulation > SnRK1-kinase regulatory system > SnRK1-interacting factor (FLZ) (41)
